Valine, leucine, and isoleucine metabolism in Prosthecobacter debontii ATCC 700200
Subsystem of EMBL GEMs Prosthecobacter debontii ATCC 700200, a genome-scale metabolic model of Prosthecobacter debontii ATCC 700200. It holds 16 reactions and 15 genes.
The model file names no subsystems; reactions are grouped by the subsystem or pathway that their identifiers have in BiGG, VMH, KEGG or MetaCyc, so a group may be only a fragment of its pathway.

- (R)-2,3-Dihydroxy-3-methylbutanoate => 3-Methyl-2-oxobutanoate + H2O in the cytosol. Dihydroxy-acid dehydratase (2,3-dihydroxy-3-methylbutanoate) (EC 4.2.1.9), encoded by WP_078811740.1 or WP_078813679.1 or WP_078813947.1 or WP_078814374.1.
- 3-Methyl-2-oxobutanoate + Acetyl-CoA + H2O => 3-Carboxy-3-hydroxy-4-methylpentanoate + CoA + H+ in the cytosol. 2-isopropylmalate synthase (EC 2.3.3.13), encoded by WP_078814260.1 or WP_078815991.1.
- 2-Isopropylmaleate + H2O <=> 3-Carboxy-3-hydroxy-4-methylpentanoate in the cytosol. 2-isopropylmalate hydratase (EC 4.2.1.33), encoded by WP_078811749.1 and WP_078812521.1.
- 2-Oxoglutarate + L-Valine <=> 3-Methyl-2-oxobutanoate + L-Glutamate in the cytosol. Valine transaminase (EC 2.6.1.6), encoded by WP_078815668.1.
- 3-Methyl-2-oxobutanoate + L-Alanine => Pyruvate + L-Valine in the cytosol. Valine-pyruvate aminotransferase (EC 2.6.1.66), encoded by WP_078811488.1.
- 2-Oxobutanoate + H+ + Pyruvate => (S)-2-Aceto-2-hydroxybutanoate + CO2 in the cytosol. 2-aceto-2-hydroxybutanoate synthase (EC 2.2.1.6), encoded by WP_078812601.1 and WP_078812603.1.
- (S)-2-Aceto-2-hydroxybutanoate + H+ + NADPH <=> (R)-2,3-Dihydroxy-3-methylpentanoate + NADP+ in the cytosol. Ketol-acid reductoisomerase (2-Acetolactate) (EC 1.1.1.86), encoded by WP_078811456.1.
- (R)-2,3-Dihydroxy-3-methylpentanoate => (S)-3-Methyl-2-oxopentanoate + H2O in the cytosol. Dihydroxy-acid dehydratase (2,3-dihydroxy-3-methylpentanoate) (EC 4.2.1.9), encoded by WP_078811740.1 or WP_078813679.1 or WP_078813947.1 or WP_078814374.1.
- 2-Oxoglutarate + L-Isoleucine <=> (S)-3-Methyl-2-oxopentanoate + L-Glutamate in the cytosol. Isoleucine transaminase (EC 2.6.1.42), encoded by WP_078815668.1.
- 2-Oxoglutarate + L-Leucine <=> 4-Methyl-2-oxopentanoate + L-Glutamate in the cytosol. Leucine transaminase (EC 2.6.1.67), encoded by WP_078815668.1.
- H+ + 2 Pyruvate => (S)-2-Acetolactate + CO2 in the cytosol. Acetolactate synthase (EC 2.2.1.6), encoded by WP_078812601.1 and WP_078812603.1.
- (R)-2,3-Dihydroxy-3-methylbutanoate + NADP+ <=> (S)-2-Acetolactate + H+ + NADPH in the cytosol. Ketol-acid reductoisomerase (2,3-dihydroxy-3-methylbutanoate) (EC 1.1.1.86), encoded by WP_078811456.1.
- 3-Carboxy-2-hydroxy-4-methylpentanoate + NAD+ => 3-Carboxy-4-methyl-2-oxopentanoate + H+ + NADH in the cytosol. 3-isopropylmalate dehydrogenase (EC 1.1.1.85), encoded by WP_078814215.1.
- 3-Carboxy-4-methyl-2-oxopentanoate + H+ => 4-Methyl-2-oxopentanoate + CO2 in the cytosol. 2-Oxo-4-methyl-3-carboxypentanoate decarboxylation (EC 1.1.1.85), encoded by WP_078814215.1 (can also be spontaneous).
- 3-Carboxy-2-hydroxy-4-methylpentanoate <=> 2-Isopropylmaleate + H2O in the cytosol. 3-isopropylmalate dehydratase (EC 4.2.1.33), encoded by WP_078811749.1 and WP_078812521.1.
- L-Threonine => 2-Oxobutanoate + Ammonium in the cytosol. L-threonine deaminase (EC 4.3.1.19), encoded by WP_078812937.1.